Organism: Anoxybacillus tengchongensis. Proteins placed by automatic annotation (unreviewed entries).

Sub-pathway: CoA from (R)-pantothenate
Step 1 of 5: pantothenate kinase (EC 2.7.1.33). Genes: coaX (HNQ82_002633, A0A7X0DBE0)
  (R)-pantothenate + ATP = (R)-4'-phosphopantothenate + ADP + H(+) [RHEA:16373]
Step 3 of 5: phosphopantothenoylcysteine decarboxylase (EC 4.1.1.36); phosphopantothenate--cysteine ligase (CTP) (EC 6.3.2.5). Genes: coaBC (HNQ82_000661, A0A7X0D8X2)
  N-[(R)-4-phosphopantothenoyl]-L-cysteine + H(+) = (R)-4'-phosphopantetheine + CO2 [RHEA:16793]
  (R)-4'-phosphopantothenate + L-cysteine + CTP = N-[(R)-4-phosphopantothenoyl]-L-cysteine + CMP + diphosphate + H(+) [RHEA:19397]
Step 4 of 5: pantetheine-phosphate adenylyltransferase (EC 2.7.7.3). Genes: coaD (HNQ82_000718, A0A7X0D8N5)
  (R)-4'-phosphopantetheine + ATP + H(+) = 3'-dephospho-CoA + diphosphate [RHEA:19801]
Step 5 of 5: dephospho-CoA kinase (EC 2.7.1.24). Genes: coaE (HNQ82_002035, A0A7W9YS36)
  3'-dephospho-CoA + ATP = ADP + CoA + H(+) [RHEA:18245]

Pathway: coenzyme A biosynthesis (cofactor biosynthesis) in Anoxybacillus tengchongensis.
